MapMan bin: RNA biosynthesis > transcriptional regulation > Homeobox  transcription factor superfamily > transcription factor (HD-ZIP I/II)
Species: Solanum lycopersicum
Database: MapMan bin assignment (MapMan store resource 539)
Identifier: 15.5.3.1
Parent bin: RNA biosynthesis > transcriptional regulation > Homeobox  transcription factor superfamily

Genes assigned to this bin (37):
- h52 (homeodomain protein)
- hb-1 (leucine-zipper transcription factor HD1)
- HZ24 (homeobox-leucine zipper protein HZ24)
- LEJA1 (jasmonic acid 1)
- LOC101245037 (homeobox-leucine zipper protein ATHB-7)
- LOC101246982 (homeobox-leucine zipper protein HAT22)
- LOC101248097 (homeobox-leucine zipper protein HAT22-like)
- LOC101249144 (homeobox-leucine zipper protein HAT22)
- LOC101249931 (homeobox-leucine zipper protein HAT4)
- LOC101250869 (homeobox-leucine zipper protein ATHB-40-like)
- LOC101251349 (homeobox-leucine zipper protein ATHB-40)
- LOC101251449 (homeobox-leucine zipper protein ATHB-40-like)
- LOC101252281 (homeobox-leucine zipper protein HOX3)
- LOC101252709 (homeobox-leucine zipper protein ATHB-13)
- LOC101254766 (homeobox-leucine zipper protein ATHB-21-like)
- LOC101255883 (homeobox-leucine zipper protein ATHB-54)
- LOC101256052 (homeobox-leucine zipper protein ATHB-13)
- LOC101257770 (homeobox-leucine zipper protein ATHB-6)
- LOC101261778 (homeobox-leucine zipper protein ATHB-40-like)
- LOC101262232 (homeobox-leucine zipper protein HAT4)
- LOC101262661 (homeobox-leucine zipper protein ATHB-12)
- LOC101262734 (homeobox-leucine zipper protein HAT22-like)
- LOC101263368 (homeobox-leucine zipper protein ATHB-6)
- LOC101264045 (homeobox-leucine zipper protein HB2-like)
- LOC101264164 (homeobox-leucine zipper protein HOX11-like)
- LOC101264731 (homeobox-leucine zipper protein ATHB-12)
- LOC101264967 (putative homeobox-leucine zipper protein ATHB-51)
- LOC101266295 (homeobox-leucine zipper protein HAT7)
- LOC112940179 (uncharacterized LOC112940179)
- Solyc01g073910
- Solyc02g077590
- Solyc03g034130
- Solyc07g062790
- Solyc08g083130
- Solyc10g150101
- THOM1 (HD-ZIP protein)
- VAHOX1 (homeobox-leucine zipper protein HAT5-like)
